A KEGG organism pathway
Organism: Blattabacterium Cpu (Cryptocercus punctulatus) (Prokaryotes > Bacteria > Bacteroidota > Blattabacterium)
Derived from the reference map by orthology, which does not show that the pathway is active here.

Reactions:
3-Methyl-2-oxobutanoic acid => L-Valine. L-Valine + 2-Oxoglutarate <=> 3-Methyl-2-oxobutanoic acid + L-Glutamate (R01214, EC 2.6.1.42). Catalysed by branched-chain amino acid aminotransferase: ilvE (BLBCPU_423).
(S)-3-Methyl-2-oxopentanoic acid => L-Isoleucine. L-Isoleucine + 2-Oxoglutarate <=> (S)-3-Methyl-2-oxopentanoic acid + L-Glutamate (R02199, EC 2.6.1.42). Catalysed by branched-chain amino acid aminotransferase: ilvE.
L-Leucine <=> 4-Methyl-2-oxopentanoate. L-Leucine + 2-Oxoglutarate <=> 4-Methyl-2-oxopentanoate + L-Glutamate (R01090, EC 2.6.1.42). Catalysed by branched-chain amino acid aminotransferase: ilvE.

The pathway described above: Valine, leucine and isoleucine biosynthesis - Blattabacterium Cpu (Cryptocercus punctulatus)
KEGG pathway bcp00290
Class: Metabolism > Amino acid metabolism
